Gut microbiome atlas model msp_1157: Pantothenate and CoA biosynthesis
Organism: unclassified RF39 Mollicutes (metagenomic species pangenome msp_1157)
5 reactions.
The model file names no subsystems; reactions are grouped by the subsystem or pathway that their identifiers have in BiGG, VMH, KEGG or MetaCyc, so a group may be only a fragment of its pathway.

1. N-[(R)-4'-Phosphopantothenoyl]-L-cysteine carboxy-lyase (rxn02341), EC 4.1.1.36
   H+ + (R)-4'-Phosphopantothenoyl-L-cysteine → CO2 + Phosphopantetheine  (cytosol)

2. ATP:pantetheine-4'-phosphate adenylyltransferase (rxn02175), EC 2.7.7.3
   ATP + Phosphopantetheine ⇌ PPi + Dephospho-CoA  (cytosol)

3. ATP:dephospho-CoA 3'-phosphotransferase (rxn00100), EC 2.7.1.24
   ATP + Dephospho-CoA → ADP + CoA  (cytosol)

4. CoA:apo-[acyl-carrier-protein] pantetheinephosphotransferase (rxn06023), EC 2.7.8.7
   CoA + apo-ACP → Adenosine 3-5-bisphosphate + ACP  (cytosol)

5. ATP:pantothenate 4'-phosphotransferase (rxn12510), EC 2.7.1.33
   ATP + PAN → ADP + 4-phosphopantothenate  (cytosol)